Organism: Arabidopsis lyrata
Source: PlantRegMap
Method: promoter motif matches that lie in conserved elements or pass the FunTFBS conservation filter

Targets with a functional binding site (FunTFBS) (40):
319056, 326692, 332525, 344496, 350119, 355725, 358511, 359365, 472749, 473236, 473425, 476133, 476982, 481013, 482518, 483725, 483835, 486765, 487621, 487623, 487692, 489253, 489268, 491722, 495467,
495613, 496220, 901965, 909840, 918732, 919014, 922187, 925915, 929399, 929843, 932364, 933374, 944116, 944962, 947132

Targets with a motif in a conserved element (297):
311357, 311362, 311525, 311847, 311961, 312123, 312706, 313871, 316416, 317584, 317933, 320007, 321400, 321816, 322461, 322499, 322675, 323555, 323836, 324794, 325952, 326799, 326812, 329520, 329936,
330015, 331168, 332107, 334013, 336838, 336986, 337192, 340454, 340860, 342380, 345479, 345894, 346083, 347894, 350216, 351234, 352947, 354934, 359144, 470102, 470318, 470646, 470878, 471079, 471334,
471519, 471699, 472107, 472116, 472119, 472598, 472743, 472744, 473504, 473685, 473765, 474052, 474808, 474982, 475096, 475162, 475285, 475592, 475701, 475702, 476098, 476299, 476362, 476579, 476623,
476986, 477067, 477104, 477496, 477686, 477804, 478354, 478355, 478460, 478609, 478735, 478975, 479007, 479439, 479753, 480093, 480247, 480519, 480733, 480917, 481213, 481450, 481780, 481938, 482040,
482149, 482168, 482247, 482394, 482430, 482468, 482897, 483146, 483426, 483622, 483770, 483824, 483883, 484001, 484123, 484402, 484445, 484491, 484578, 485048, 485060, 485395, 485521, 485594, 486143,
486242, 486475, 486516, 486626, 486734, 486735, 486807, 486932, 487121, 487124, 487244, 487321, 487451, 487504, 487745, 488048, 488361, 488595, 488863, 489194, 489211, 489405, 489986, 490196, 490392,
490489, 490949, 491776, 491924, 492473, 492801, 492964, 493014, 493067, 493362, 494794, 495143, 495249, 495433, 495812, 495856, 495982, 496112, 496250, 496399, 496512, 496560, 496706, 887883, 888319,
889430, 890287, 890389, 892851, 893404, 893605, 894322, 894724, 895403, 895777, 896117, 896828, 897162, 899474, 900551, 901307, 902531, 902707, 906841, 907291, 908529, 908642, 909166, 910140, 910203,
910941, 911052, 912387, 912447, 913197, 913657, 914000, 914105, 914177, 914702, 915047, 915561, 916495, 919476, 919477, 919817, 920166, 920679, 921105, 921317, 921327, 921680, 922123, 922921, 923418,
923670, 923674, 923731, 923838, 924077, 924078, 924746, 925686, 926119, 926706, 926773, 927111, 927517, 928368, 929158, 930537, 930992, 931560, 931590, 932285, 932378, 933142, 933443, 933559, 933784,
933944, 934276, 934930, 935306, 935864, 935867, 935868, 936082, 936587, 937017, 937074, 938278, 938640, 938648, 938779, 939100, 939238, 939518, 940170, 940419, 940535, 941068, 941859, 942271, 942381,
943624, 943881, 944156, 944223, 944375, 945018, 945315, 946981, 947583, 947869, 948401, 948881, 949298, 950075, 950253, 950508, 950983, 951204, 951335, 951631, 951789, 951997

Regulon: 889287 targets
